# Dntt
Organism: Rattus norvegicus (translated from human by orthology)
Identifier: A0A8I6AFP2

Regulation collected from pathway and interaction resources:
Dnttip1 activates Dntt [HPRD, Lit-BM-17, Wang; PMID 11473582]
Signalling regulators without a cited paper, each inhibits Dntt: Max, Myc [Wang]
Ikzf1 induces transcription of Dntt [ExTRI, NTNU.Curated; PMID 11459831, 18223295, 1922043, 7935426, 8887642]
Ets1 induces transcription of Dntt [ExTRI, NTNU.Curated, PAZAR, RegNetwork, TRED, DoRothEA confidence A; PMID 8887642]
Binding partners, no direction known: A0A8I6GEL2 [HPRD, Lit-BM-17; PMID 12786946]; Abtb2 [HPRD, Lit-BM-17; PMID 18429817]; Xrcc6 [HPRD, SPIKE; PMID 10570175, 16189514]